A KEGG organism pathway
Organism: Kaistia sp. 32K (Prokaryotes > Bacteria > Alphaproteobacteria > Kaistia)
Projected from a reference pathway through KEGG orthologs, so not all of it need apply to this organism.

## Genes
  secY (K32_27330): protein translocase subunit SecY [K03076]
  secE (K32_27690): protein translocase subunit SecE [K03073]
  K32_18600: hypothetical protein [K03075]
  K32_17980: hypothetical protein [K03074]
  yajC (K32_17960): preprotein translocase subunit YajC [K03210]
  yidC (K32_48240): membrane protein insertase YidC [K03217]
  secA (K32_37360): protein translocase subunit SecA [K03070; EC 7.4.2.8]
  secB (K32_44150): protein-export protein SecB [K03071]
  ffh (K32_39750): signal recognition particle protein [K03106; EC 3.6.5.4]
  K32_43450: hypothetical protein [K03110]
  tatA (K32_17880): Sec-independent protein translocase protein TatA [K03116]
  K32_17890: hypothetical protein [K03117]
  tatC (K32_17900): Sec-independent protein translocase protein TatC [K03118]
  sipF_1 (K32_17670): signal peptidase I [K03100; EC 3.4.21.89]
  sipF_2 (K32_32530): signal peptidase I [K03100; EC 3.4.21.89]
  lspA (K32_47770): lipoprotein signal peptidase [K03101; EC 3.4.23.36]

This pathway is Protein export - Kaistia sp. 32K.
KEGG pathway kai03060
Class: Genetic Information Processing > Folding, sorting and degradation

The protein export is the active transport of proteins from the cytoplasm to the exterior of the cell, or to the periplasmic compartment in Gram-negative bacteria. The sec dependent pathway is the general protein export system that transports newly synthesized proteins into or across the cell membrane. The translocation channel is formed from a conserved trimeric membrane protein complex, called the Sec61/SecY complex. The twin-arginine translocation (Tat) pathway is another protein transport system that transports folded proteins in bacteria, archaea, and chloroplasts. Many Tat systems comprise three functionally different membrane proteins, TatA, TatB, and TatC, but TatA and TatE seem to have overlapping functions, with TatA having by far the more important role.
